Pectin degradation in Caldicellulosiruptor hydrothermalis 108

Class: Glycan metabolism. Proteins placed by automatic annotation (unreviewed entries).

Sub-pathway: 2-dehydro-3-deoxy-D-gluconate from pectin
Step 1 of 5: pectinesterase (EC 3.1.1.11). Genes: Calhy_0125 (E4QA11)
  [(1->4)-alpha-D-galacturonosyl methyl ester](n) + n H2O = [(1->4)-alpha-D-galacturonosyl](n) + n methanol + n H(+) [RHEA:22380]
Step 4 of 5: 5-dehydro-4-deoxy-D-glucuronate isomerase (EC 5.3.1.17). Genes: kduI (Calhy_0134, E4QA20)
  5-dehydro-4-deoxy-D-glucuronate = 3-deoxy-D-glycero-2,5-hexodiulosonate [RHEA:23896]
